Pathway: Ascorbate and aldarate metabolism - Musicola paradisiaca
KEGG pathway dda00053
Organism: Musicola paradisiaca (Prokaryotes > Bacteria > Enterobacteria > Musicola)
Genes are placed on KEGG's reference pathway by orthology. The organism may not use every step.
Class: Metabolism > Carbohydrate metabolism

[Ascorbate degradation, ascorbate => D-xylulose-5P (module M00550, complete in this genome)]
1. Ascorbate => L-Ascorbate 6-phosphate. Protein N(pi)-phospho-L-histidine + Ascorbate <=> Protein histidine + L-Ascorbate 6-phosphate (R07671, EC 2.7.1.194). Catalysed by ascorbate PTS system EIIA or EIIAB component: Dd703_0117; ascorbate PTS system EIIB component: Dd703_0118.
2. L-Ascorbate 6-phosphate => 3-Dehydro-L-gulonate 6-phosphate. L-Ascorbate 6-phosphate + H2O <=> 3-Dehydro-L-gulonate 6-phosphate (R07677, EC 3.1.1.-). Catalysed by L-ascorbate 6-phosphate lactonase: Dd703_0119.
3. 3-Dehydro-L-gulonate 6-phosphate => L-Xylulose 5-phosphate. 3-Dehydro-L-gulonate 6-phosphate + H+ <=> L-Xylulose 5-phosphate + CO2 (R07125, EC 4.1.1.85). Catalysed by 3-dehydro-L-gulonate-6-phosphate decarboxylase: Dd703_0115.
4. L-Xylulose 5-phosphate => L-Ribulose 5-phosphate. L-Ribulose 5-phosphate <=> L-Xylulose 5-phosphate (R03244, EC 5.1.3.22). Catalysed by L-ribulose-5-phosphate 3-epimerase: Dd703_0121.
5. L-Ribulose 5-phosphate <=> D-Xylulose 5-phosphate (R05850, EC 5.1.3.4). Catalysed by L-ribulose-5-phosphate 4-epimerase: Dd703_0116, Dd703_1706.

[UDP-GlcA/GalA biosynthesis, UDP-Glc => UDP-GlcA => UDP-GalA (module M00999, complete in this genome)]
1. UDP-glucose => UDP-glucuronate. UDP-glucose + H2O + 2 NAD+ <=> UDP-glucuronate + 2 NADH + 2 H+ (R00286, EC 1.1.1.22). Catalysed by UDPglucose 6-dehydrogenase: Dd703_1202, Dd703_2679.
2. UDP-glucuronate <=> UDP-D-galacturonate (R01385, EC 5.1.3.6). Catalysed by UDP-glucuronate 4-epimerase: Dd703_1201.

[Further reactions]
- D-Glucarate <=> 5-Dehydro-4-deoxy-D-glucarate. D-Glucarate <=> 5-Dehydro-4-deoxy-D-glucarate + H2O (R02752, EC 4.2.1.40). Catalysed by glucarate dehydratase: Dd703_0843.
- 5-Dehydro-4-deoxy-D-glucarate <=> 2-Hydroxy-3-oxopropanoate + Pyruvate. 5-Dehydro-4-deoxy-D-glucarate <=> Pyruvate + 2-Hydroxy-3-oxopropanoate (R02754, EC 4.1.2.20). Catalysed by 2-dehydro-3-deoxyglucarate aldolase: Dd703_0844.
- 2-Hydroxy-3-oxopropanoate + Pyruvate <=> 2-Dehydro-3-deoxy-D-glucarate (R03277, EC 4.1.2.20). Catalysed by 2-dehydro-3-deoxyglucarate aldolase: Dd703_0844.
- D-Glucarate <=> 2-Dehydro-3-deoxy-D-glucarate. D-Glucarate <=> 2-Dehydro-3-deoxy-D-glucarate + H2O (R08056, EC 4.2.1.40). Catalysed by glucarate dehydratase: Dd703_0843.
- D-Galactarate <=> 5-Dehydro-4-deoxy-D-glucarate. D-Galactarate <=> 5-Dehydro-4-deoxy-D-glucarate + H2O (R05608, EC 4.2.1.42). Catalysed by galactarate dehydratase: Dd703_0840; L-talarate/galactarate dehydratase: Dd703_2476.

[Modules complete in this genome]
- Ascorbate degradation, ascorbate => D-xylulose-5P (M00550)
- UDP-GlcA/GalA biosynthesis, UDP-Glc => UDP-GlcA => UDP-GalA (M00999)
